Glyoxylate and dicarboxylate metabolism - Trichlorobacter lovleyi
KEGG pathway glo00630
Organism: Trichlorobacter lovleyi (Prokaryotes > Bacteria > Thermodesulfobacteriota > Trichlorobacter)
The steps and any description are KEGG's general ones. This genome's genes are matched to them by orthology.
Class: Metabolism > Carbohydrate metabolism

Glyoxylate cycle (module M00012, partly present)
1. Acetyl-CoA + Oxaloacetate <=> Citrate. Citrate + CoA <=> Acetyl-CoA + H2O + Oxaloacetate (R00351, EC 2.3.3.1). Catalysed by citrate synthase: Glov_1379.
2. Citrate <=> cis-Aconitate. Citrate <=> cis-Aconitate + H2O (R01325, EC 4.2.1.3). Catalysed by aconitate hydratase: Glov_1612; aconitate hydratase 2 / 2-methylisocitrate dehydratase: Glov_1887.
3. cis-Aconitate <=> Isocitrate. Isocitrate <=> cis-Aconitate + H2O (R01900, EC 4.2.1.3). Catalysed by aconitate hydratase: Glov_1612; aconitate hydratase 2 / 2-methylisocitrate dehydratase: Glov_1887.
4. Isocitrate => Glyoxylate. Reaction R00479. No gene is listed for this step.
5. Acetyl-CoA + Glyoxylate => (S)-Malate. Reaction R00472 or R00473 then R10612. No gene is listed for this step.
6. (S)-Malate <=> Oxaloacetate. (S)-Malate + NAD+ <=> Oxaloacetate + NADH + H+ (R00342, EC 1.1.1.37). Catalysed by malate dehydrogenase: Glov_1625.

Propanoyl-CoA metabolism, propanoyl-CoA => succinyl-CoA (module M00741, partly present)
1. Propanoyl-CoA => (S)-Methylmalonyl-CoA. Reaction R01859. No gene is listed for this step.
2. (S)-Methylmalonyl-CoA => (R)-Methylmalonyl-CoA. (R)-Methylmalonyl-CoA <=> (S)-Methylmalonyl-CoA (R02765, EC 5.1.99.1). Catalysed by methylmalonyl-CoA/ethylmalonyl-CoA epimerase: Glov_3258.
3. (R)-Methylmalonyl-CoA <=> Succinyl-CoA (R00833, EC 5.4.99.2). Catalysed by methylmalonyl-CoA mutase: Glov_3260.

Further reactions
  (2S)-Ethylmalonyl-CoA <=> (2R)-Ethylmalonyl-CoA (R09979, EC 5.1.99.1). Catalysed by methylmalonyl-CoA/ethylmalonyl-CoA epimerase: Glov_3258.
  2-Phosphoglycolate => Glycolate. 2-Phosphoglycolate + H2O <=> Glycolate + Orthophosphate (R01334, EC 3.1.3.18). Catalysed by phosphoglycolate phosphatase: Glov_2784.
  Glycolate + Oxygen <=> Glyoxylate + Hydrogen peroxide (R00475, EC 1.1.3.15). Catalysed by glycolate dehydrogenase FAD-linked subunit: Glov_0464; glycolate dehydrogenase iron-sulfur subunit: Glov_3264.
  Glycine => L-Serine. 5,10-Methylenetetrahydrofolate + Glycine + H2O <=> Tetrahydrofolate + L-Serine (R00945, EC 2.1.2.1). Catalysed by glycine hydroxymethyltransferase: Glov_1932.
  Hydroxypyruvate => D-Glycerate. D-Glycerate + NAD+ <=> Hydroxypyruvate + NADH + H+ (R01388, EC 1.1.1.29). Catalysed by glycerate dehydrogenase: Glov_2385.
  Glycine => Ammonia. Glycine + Tetrahydrofolate + NAD+ <=> 5,10-Methylenetetrahydrofolate + Ammonia + CO2 + NADH + H+ (R01221, EC 1.4.1.27). Catalysed by glycine cleavage system P protein (glycine dehydrogenase) subunit 1: Glov_2672; glycine cleavage system P protein (glycine dehydrogenase) subunit 2: Glov_2671; dihydrolipoyl dehydrogenase: Glov_1611; glycine cleavage system T protein (aminomethyltransferase): Glov_2675; glycine cleavage system H protein: Glov_1599, Glov_2673.
  Glycolate => Glyoxylate. Glycolate + Acceptor <=> Glyoxylate + Reduced acceptor (R00476, EC 1.1.99.14). Catalysed by glycolate dehydrogenase FAD-linked subunit: Glov_0464; glycolate dehydrogenase iron-sulfur subunit: Glov_3264.
  Glycolate <=> Glyoxylate. Glycolate + NAD+ <=> Glyoxylate + NADH + H+ (R00717, EC 1.1.1.29). Catalysed by glycerate dehydrogenase: Glov_2385.
  L-Glutamate => L-Glutamine. ATP + L-Glutamate + Ammonia <=> ADP + Orthophosphate + L-Glutamine (R00253, EC 6.3.1.2). Catalysed by glutamine synthetase: Glov_1880.
  D-Glycerate => 2-Phospho-D-glycerate. D-Glycerate + ATP <=> 2-Phospho-D-glycerate + ADP (R08572, EC 2.7.1.165). Catalysed by glycerate 2-kinase: Glov_2685.

Compounds on the reference map, across all species
Oxygen; CO2; Ammonia; Pyruvate; Acetyl-CoA; L-Glutamate; 2-Oxoglutarate; Hydrogen peroxide; Oxaloacetate; Glycine; Succinate; Glyoxylate; Formate; L-Glutamine; L-Serine; Succinyl-CoA; Propanoyl-CoA; Butanoyl-CoA; (S)-Malate; Citrate; Glycolate; Hydroxypyruvate; 3-Phospho-D-glycerate; Oxalate; D-Glycerate; Glycolaldehyde; Isocitrate; Oxalyl-CoA; Acetoacetyl-CoA; cis-Aconitate; meso-Tartaric acid; 2-Phospho-D-glycerate; (S)-Methylmalonyl-CoA; Formyl-CoA; Crotonoyl-CoA; Pentanoyl-CoA; (R,R)-Tartaric acid; Dihydroxyfumarate; 2-Phosphoglycolate; 4-Hydroxy-2-oxoglutarate; 2-Hydroxy-3-oxopropanoate; D-Ribulose 1,5-bisphosphate; (R)-Methylmalonyl-CoA; Ethylene glycol; Mesaconate; 3-Ethylmalate; 3-Oxalomalate; 3-Propylmalate; Formyl phosphate; 2-Hydroxy-3-oxoadipate; 2-Hydroxy-3-oxosuccinate; trans-2,3-Epoxysuccinate; (R)-3-Hydroxybutanoyl-CoA; L-threo-3-Methylaspartate; L-Malyl-CoA; L-erythro-3-Methylmalyl-CoA; 2-Methylfumaryl-CoA; N-Formylderivatives; (2S)-Ethylmalonyl-CoA; (2S)-Methylsuccinyl-CoA; (2R)-Ethylmalonyl-CoA

Modules complete in this genome
  Glycine cleavage system (M00621)
